Acetoin degradation in Metallosphaera cuprina Ar-4

Class: Ketone degradation. Proteins placed by automatic annotation (unreviewed entries).

Other members. Genes: Mcup_1562 (F4FZH5)
